# Solute transport > channels > mechanosensitive ion channel (MSL)

Organism: Digitaria exilis
Source: MapMan bin assignment (PLAZA 5.0)

Genes assigned to this bin (16):
- Dexi1A01G0022860
- Dexi4B01G0016860
- Dexi7A01G0016480
- Dexi4B01G0007690
- Dexi7B01G0016170
- Dexi1B01G0021700
- Dexi1B01G0022320
- DexiUA01G0025010
- Dexi1A01G0023320
- DexiUA01G0024740
- Dexi9A01G0031490
- Dexi7A01G0015430
- Dexi4A01G0007360
- Dexi4A01G0017120
- Dexi7B01G0017060
- Dexi9B01G0030340

Identifier: 24.3.5
Parent bin: Solute transport > channels
